Valine, leucine and isoleucine degradation - Methanothermococcus jasoni
KEGG pathway meax00280
Organism: Methanothermococcus jasoni (Prokaryotes > Archaea > Methanobacteriota > Methanothermococcus)
Genes are placed on KEGG's reference pathway by orthology. The organism may not use every step.
Only part of this genome's gene assignments is listed here.
Class: Metabolism > Amino acid metabolism

Reactions
Enzyme N6-(dihydrolipoyl)lysine => Enzyme N6-(lipoyl)lysine. Enzyme N6-(dihydrolipoyl)lysine + NAD+ <=> Enzyme N6-(lipoyl)lysine + NADH + H+ (R07618, EC 1.8.1.4). Catalysed by dihydrolipoyl dehydrogenase: Mjas_04930.
